# RNA biosynthesis > RNA polymerase II-dependent transcription > transcription co-activation > TAF module shared with SAGA/TFIId complexes > component TAF9

Organism: Physcomitrium patens
Source: MapMan bin assignment (PLAZA 5.0)

Genes assigned to this bin (1):
- LOC112295795 (transcription initiation factor TFIID subunit 9)

Identifier: 15.3.4.1.3
Parent bin: RNA biosynthesis > RNA polymerase II-dependent transcription > transcription co-activation > TAF module shared with SAGA/TFIId complexes
